One subsystem of AGORA2 Pantoea agglomerans MP2, a genome-scale metabolic model of Pantoea agglomerans MP2, version 2.01: 5 reactions and 6 genes.
Reactions are grouped by the subsystem they have in other AGORA2 strains.

1. Acetoacetyl Coenzyme A:Acetate Coa-Transferase, EC 6.2.1.16
   Acetoacetate + ATP + CoA → Acetoacetyl-CoA + AMP + Diphosphate  (cytoplasm)
   Genes: unknown gene and Pantoea_agglomerans_MP2__.RAST.CDS.2310

2. 2-Oxobutanoate formate lyase, EC 2.3.1.54
   2-Oxobutanoate + CoA → Formate + Propanoyl-CoA  (cytoplasm)
   Genes: Pantoea_agglomerans_MP2__.RAST.CDS.3120 or Pantoea_agglomerans_MP2__.RAST.CDS.1458

3. Phosphate acetyltransferase, EC 2.3.1.8
   phosphate + Propanoyl-CoA → CoA + Propanoyl phosphate  (cytoplasm)
   Genes: Pantoea_agglomerans_MP2__.RAST.CDS.2878

4. Propionate kinase, EC 2.7.2.1
   ADP + Propanoyl phosphate ⇌ ATP + Propionate  (cytoplasm)
   Genes: Pantoea_agglomerans_MP2__.RAST.CDS.2877

5. Acetate Coenzyme A Ligase (ADP-Forming), EC 6.2.1.13
   ATP + CoA + Propionate → ADP + phosphate + Propanoyl-CoA  (cytoplasm)
   Genes: Pantoea_agglomerans_MP2__.RAST.CDS.4284 and unknown gene

Genes: Pantoea_agglomerans_MP2__.RAST.CDS.2310, Pantoea_agglomerans_MP2__.RAST.CDS.4284, Pantoea_agglomerans_MP2__.RAST.CDS.3120, Pantoea_agglomerans_MP2__.RAST.CDS.1458, Pantoea_agglomerans_MP2__.RAST.CDS.2877, Pantoea_agglomerans_MP2__.RAST.CDS.2878

Subsystem: Propanoate metabolism